A KEGG organism pathway
Organism: Peptoniphilus harei (Prokaryotes > Bacteria > other Bacillota > Peptoniphilus)
Genes are placed on KEGG's reference pathway by orthology. The organism may not use every step.

Reactions:
- L-Histidine <=> D-Histidine (R12313, EC 5.1.1.24). Catalysed by histidine racemase: NCTC13077_00489.
- L-Alanine <=> D-Alanine (R00401, EC 5.1.1.1). Catalysed by alanine racemase: alr (NCTC13077_00693).
- D-Alanine => D-Alanyl-D-alanine. ATP + 2 D-Alanine <=> ADP + Orthophosphate + D-Alanyl-D-alanine (R01150, EC 6.3.2.4). Catalysed by D-alanine-D-alanine ligase: ddl (NCTC13077_01361).
- D-Glutamine => D-Glutamate. D-Glutamine + H2O <=> D-Glutamate + Ammonia (R01579, EC 3.5.1.2). Catalysed by glutaminase: glsA_1 (NCTC13077_01579), glsA_2 (NCTC13077_01622).
- D-Glutamate => UDP-N-acetylmuramoyl-L-alanyl-D-glutamate. ATP + UDP-N-acetylmuramoyl-L-alanine + D-Glutamate <=> ADP + Orthophosphate + UDP-N-acetylmuramoyl-L-alanyl-D-glutamate (R02783, EC 6.3.2.9). Catalysed by UDP-N-acetylmuramoylalanine--D-glutamate ligase: murD (NCTC13077_00746).
- L-Glutamate <=> D-Glutamate (R00260, EC 5.1.1.3). Catalysed by glutamate racemase: murI (NCTC13077_01288).

The pathway described above: D-Amino acid metabolism - Peptoniphilus harei
KEGG pathway phar00470
Class: Metabolism > Metabolism of other amino acids
